One subsystem of Path2Models BMID000000140833, a genome-scale metabolic model of Populus trichocarpa: 4 reactions and 7 genes.
The model assigns no subsystems; reactions are grouped by the KEGG pathway of their KEGG reaction, so a group may be only a fragment of its pathway. Arrows are two-way because the pipeline did not curate directions.

reaction | equation | compartment | EC | gene rule | PMID
R03898 | H2O + citraconate(2-) <-> D-erythro-3-methylmalate(2-) | intracellular | 4.2.1.35 | POPTR_415236 or POPTR_820830 or POPTR_821804 | -
(2R,3S)-3-methylmalate:NAD+ oxidoreductase | NADH(2-) + CO(2) + 2-oxobutanoate <-> D-erythro-3-methylmalate(2-) + NAD(+) | intracellular | 1.1.1.85, 1.1.1.n5 | POPTR_1067569 | -
(R)-2-Methylmalate hydro-lyase | H2O + citraconate(2-) <-> D-citramalate(2-) | intracellular | 4.2.1.35 | POPTR_415236 or POPTR_820830 or POPTR_821804 | -
pyruvate:pyruvate acetaldehydetransferase (decarboxylating) | H(+) + 2 pyruvate <-> CO(2) + 2-acetyllactate | intracellular | 2.2.1.6, 4.1.3.18 | POPTR_1081797 or POPTR_419949 or POPTR_666677 | -

Genes: POPTR_415236, POPTR_820830, POPTR_821804, POPTR_1067569, POPTR_1081797, POPTR_419949, POPTR_666677

Subsystem: C5-Branched dibasic acid metabolism